Pathway: FoxO signaling pathway - Osmerus eperlanus (European smelt)
KEGG pathway oep04068
Organism: Osmerus eperlanus (European smelt) (Eukaryotes > Animals > Fishes > other Teleostei)
Genes are placed on KEGG's reference pathway by orthology. The organism may not use every step.
Class: Environmental Information Processing > Signal transduction

Interactions and regulation (reference wiring, genes placed by orthology)
Key: -> activation, -| inhibition, => induced expression, =| repressed expression, --- binding, -+- dissociation, ..> indirect effect, -/- lost interaction, ... state change.
tgfb1a group (tgfb1a, tgfb2, tgfb5, tgfb3, 134014094 [TGFB1], 134025251 [TGFB3]) -> tgfbr1b group (tgfbr1b, tgfbr2l, 134036019 [TGFBR1], 134040807 [TGFBR2])
tgfbr1b group -> smad3b/134028207 [SMAD3]
ADP -> stk11
stk11 -> prkaa2 group (prkaa2, prkaa1, prkab1b, prkab2, prkab1a, prkag3a, prkag3b, prkag1, 134034697 [PRKAG], 134036654 [PRKAG]); foxo1a group (foxo1a, foxo3b, foxo3a, foxo4, 134039278 [FOXO1]) (phosphorylation)
prkaa2 group -> foxo1a group (phosphorylation)
AMP -> stk11
smad4b group (smad4b, smad4a, 134023136 [SMAD4], 134040774 [SMAD4]) -> smad3b/134028207 [SMAD3]
mapk8a group (mapk8a, mapk8b, mapk9, mapk10) -> foxo1a group (phosphorylation)
134027203 [STK4] -> foxo1a group (phosphorylation)
nlk1/nlk2 -| foxo1a group (phosphorylation)
igf1 -> igf1ra/134028545 [IGF1R]
igf1ra/134028545 [IGF1R] -> irs1 group (irs1, irs2a, irs4b, irs2b, si:ch73-335l21.1, si:ch211-284e13.4)
irs1 group -> pik3cd group (pik3cd, pik3cb, pik3r2, pik3r3b, pik3r1, 134036223 [PIK3CA_B_D], 134015323 [PIK3R1_2_3], 134036631 [PIK3R1_2_3])
pik3cd group -> Phosphatidylinositol-3,4,5-trisphosphate
Phosphatidylinositol-3,4,5-trisphosphate -> pdpk1b
pdpk1b -> chuk/ikbkb/134022309 [IKBKA]; akt3b group (akt3b, akt2l, akt1, akt2, 134022508 [AKT], 134024826 [AKT]); sgk2b group (sgk2b, sgk1, sgk2a, sgk3, si:ch211-195b13.1) (phosphorylation)
sgk2b group -| foxo1a group (phosphorylation)
akt3b group -> chuk/ikbkb/134022309 [IKBKA] (phosphorylation)
akt3b group -| foxo1a group (phosphorylation)
chuk/ikbkb/134022309 [IKBKA] -| foxo1a group (phosphorylation)
chuk/ikbkb/134022309 [IKBKA] -| ptenb/134022338 [PTEN]
ptenb/134022338 [PTEN] -| Phosphatidylinositol-3,4,5-trisphosphate (dephosphorylation)
134032637 [INS] -> 134011386 [INSR]/134037084 [INSR]
134011386 [INSR]/134037084 [INSR] -> irs1 group
setd7 -| foxo1a group (methylation)
L-Glutamate -> grm1a/grm1b
grm1a/grm1b --- 134024529 [AGAP2]
134024529 [AGAP2] -> pik3cd group (indirect effect)
134006868 [IL6] -> stat3 (indirect effect)
stat3 -> foxo1a group
il10 -> stat3 (indirect effect)
csnk1e/134034916 [CSNK1E] -> foxo1a group (phosphorylation)
mapk14a group (mapk14a, mapk13, mapk12a, mapk14b, mapk11, zgc:171775, 134037401 [P38]) -> foxo1a group (phosphorylation)
cdk2 -| foxo1a group (phosphorylation)
prmt1 -> foxo1a group (methylation)
usp7 -| foxo1a group
foxo1a group => ccnb1/ccnb2/ccnb3; ccnd1 group (ccnd1, ccnd2a, ccnd3, ccndx, ccnd2b, 134021063 [CCND1]); ccng2/134012084 [CCNG2]; cdkn2d; cdkn1a/cdkn1d; cdkn1bb; rbl2/134027811 [RBL2]; plk1 group (plk1, plk2b, plk3, plk4, 134034173 [PLK2]); gadd45ab group (gadd45ab, gadd45ga, gadd45gb.1, gadd45aa, 134033664 [GADD45]); faslg/cd40lg; bcl2l11; tnfsf10/134026360 [TNFSF10]; bcl6aa/bcl6ab; bnip4/134016068 [BNIP3]/134031703 [BNIP3]; atg12; gabarapl2 group (gabarapl2, 134009634 [GABARAP], zgc:92606, 134028126 [GABARAP], 134039642 [GABARAP]); cat; sod2; atm; pck1/pck2; g6pc3 group (g6pc3, g6pc1a.1, 134009110 [G6PC], 134031430 [G6PC]); il7r; klf2a/klf2b; s1pr1/s1pr4; rag1/rag2; fbxo32/fbxo25
egf -> egfra/134035265 [EGFR]
egfra/134035265 [EGFR] -> grb2a/grb2b
grb2a/grb2b -> sos2/134008431 [SOS]
sos2/134008431 [SOS] -> hrasa/kras/zgc:55558
hrasa/kras/zgc:55558 -> braf group (braf, raf1a, raf1b, araf)
braf group -> map2k1/map2k2a/134036866 [MAP2K2] (phosphorylation)
map2k1/map2k2a/134036866 [MAP2K2] -> mapk1/mapk3 (phosphorylation)
mapk1/mapk3 -| foxo1a group (phosphorylation)

Genes
pik3cd (134019409): (RefSeq) LOW QUALITY PROTEIN: phosphatidylinositol 4,5-bisphosphate 3-kinase catalytic subunit delta isoform [K00922; EC 2.7.1.153]
pik3cb (134028760): (RefSeq) phosphatidylinositol 4,5-bisphosphate 3-kinase catalytic subunit beta isoform isoform X1 [K00922; EC 2.7.1.153]
134036223: phosphatidylinositol 4,5-bisphosphate 3-kinase catalytic subunit alpha isoform [K00922; EC 2.7.1.153]
134009110: glucose-6-phosphatase [K01084; EC 3.1.3.9]
g6pc3 (134031163): glucose-6-phosphatase [K01084; EC 3.1.3.9]
134031430: glucose-6-phosphatase [K01084; EC 3.1.3.9]
g6pc1a.1 (134031432): glucose-6-phosphatase [K01084; EC 3.1.3.9]
134022338: phosphatidylinositol-3,4,5-trisphosphate 3-phosphatase and dual-specificity protein phosphatase PTEN [K01110; EC 3.1.3.16, 3.1.3.48, 3.1.3.67]
ptenb (134030751): phosphatidylinositol-3,4,5-trisphosphate 3-phosphatase and dual-specificity protein phosphatase PTEN [K01110; EC 3.1.3.16, 3.1.3.48, 3.1.3.67]
pck1 (134028007): phosphoenolpyruvate carboxykinase (GTP) [K01596; EC 4.1.1.32]
pck2 (134034823): phosphoenolpyruvate carboxykinase (GTP) [K01596; EC 4.1.1.32]
cdk2 (134024644): (RefSeq) cyclin-dependent kinase 2 [K02206; EC 2.7.11.22]
pik3r2 (134011049): (RefSeq) phosphatidylinositol 3-kinase regulatory subunit beta isoform X1 [K02649]
pik3r3b (134012656): (RefSeq) phosphoinositide-3-kinase, regulatory subunit 3b (gamma) isoform X1 [K02649]
134015323: phosphatidylinositol 3-kinase regulatory subunit alpha-like [K02649]
134036631: phosphatidylinositol 3-kinase regulatory subunit gamma-like [K02649]
pik3r1 (134038435): (RefSeq) phosphatidylinositol 3-kinase regulatory subunit alpha isoform X1 [K02649]
hrasa (134021307): (RefSeq) HRas proto-oncogene, GTPase a [K02833]
134008431: son of sevenless [K03099]
sos2 (134026424): son of sevenless [K03099]
cat (134021691): catalase [K03781; EC 1.11.1.6]
skp2 (134033985): F-box and leucine-rich repeat protein 1 (S-phase kinase-associated protein 2) [K03875]
s1pr1 (134013115): (RefSeq) sphingosine 1-phosphate receptor 1 [K04288]
s1pr4 (134011204): (RefSeq) sphingosine 1-phosphate receptor 4 [K04293]
egf (134032922): epidermal growth factor [K04357]
134035265: melanoma receptor tyrosine-protein kinase-like [K04361; EC 2.7.10.1]
egfra (134036970): (RefSeq) epidermal growth factor receptor [K04361; EC 2.7.10.1]
grb2a (134008880): (RefSeq) growth factor receptor-bound protein 2a [K04364]
grb2b (134015692): (RefSeq) growth factor receptor-bound protein 2b [K04364]
braf (134037404): (RefSeq) serine\/threonine-protein kinase B-raf isoform X1 [K04365; EC 2.7.11.1]
raf1a (134018883): (RefSeq) raf-1 proto-oncogene, serine\/threonine kinase a isoform X1 [K04366; EC 2.7.11.1]
raf1b (134019085): (RefSeq) RAF proto-oncogene serine\/threonine-protein kinase isoform X1 [K04366; EC 2.7.11.1]
map2k1 (134021497): (RefSeq) dual specificity mitogen-activated protein kinase kinase 1 [K04368; EC 2.7.12.2]
map2k2a (134013002): (RefSeq) dual specificity mitogen-activated protein kinase kinase 2a [K04369; EC 2.7.12.2]
134036866: dual specificity mitogen-activated protein kinase kinase 2-like [K04369; EC 2.7.12.2]
mapk1 (134011776): (RefSeq) mitogen-activated protein kinase 1 [K04371; EC 2.7.11.24]
mapk3 (134013963): (RefSeq) mitogen-activated protein kinase 3 [K04371; EC 2.7.11.24]
tgfbr2l (134017281): (RefSeq) TGF-beta receptor type-2 [K04388; EC 2.7.11.30]
134040807: TGF-beta receptor type-2-like isoform X1 [K04388; EC 2.7.11.30]
faslg (134011202): (RefSeq) tumor necrosis factor ligand superfamily member 6 [K04389]
cd40lg (134032497): (RefSeq) CD40 ligand [K04389]
gadd45ab (134013038): growth arrest and DNA-damage-inducible protein [K04402]
gadd45ga (134015439): growth arrest and DNA-damage-inducible protein [K04402]
gadd45gb.1 (134033649): growth arrest and DNA-damage-inducible protein [K04402]
134033664: growth arrest and DNA-damage-inducible protein [K04402]
gadd45aa (134036800): growth arrest and DNA-damage-inducible protein [K04402]
134027203: serine\/threonine-protein kinase 4-like [K04411]
mapk8a (134022037): (RefSeq) mitogen-activated protein kinase 8 isoform X1 [K04440; EC 2.7.11.24]
mapk8b (134030767): (RefSeq) mitogen-activated protein kinase 8 isoform X1 [K04440; EC 2.7.11.24]
mapk9 (134032903): (RefSeq) mitogen-activated protein kinase 9 isoform X1 [K04440; EC 2.7.11.24]
mapk10 (134033458): (RefSeq) mitogen-activated protein kinase 10 isoform X1 [K04440; EC 2.7.11.24]
mapk14a (134018358): (RefSeq) mitogen-activated protein kinase 14A isoform X1 [K04441; EC 2.7.11.24]
mapk13 (134019322): (RefSeq) mitogen-activated protein kinase 13 isoform X1 [K04441; EC 2.7.11.24]
zgc:171775 (134019457): (RefSeq) STKc_p38 domain-containing protein isoform X1 [K04441; EC 2.7.11.24]
mapk12a (134021600): (RefSeq) mitogen-activated protein kinase 12 [K04441; EC 2.7.11.24]
mapk14b (134030035): (RefSeq) mitogen-activated protein kinase 14B [K04441; EC 2.7.11.24]
mapk11 (134037399): (RefSeq) mitogen-activated protein kinase 11 [K04441; EC 2.7.11.24]
134037401: mitogen-activated protein kinase 12-like [K04441; EC 2.7.11.24]
akt3b (134008545): (RefSeq) RAC-gamma serine\/threonine-protein kinase [K04456; EC 2.7.11.1]
akt2l (134013470): (RefSeq) v-akt murine thymoma viral oncogene homolog 2, like [K04456; EC 2.7.11.1]
134022508: RAC-gamma serine\/threonine-protein kinase isoform X1 [K04456; EC 2.7.11.1]
134024826: RAC-alpha serine\/threonine-protein kinase [K04456; EC 2.7.11.1]
akt1 (134026691): (RefSeq) RAC-alpha serine\/threonine-protein kinase [K04456; EC 2.7.11.1]
akt2 (134029645): (RefSeq) RAC-beta serine\/threonine-protein kinase [K04456; EC 2.7.11.1]
134022309: inhibitor of nuclear factor kappa-B kinase subunit alpha-like [K04467; EC 2.7.11.10]
chuk (134030758): (RefSeq) inhibitor of nuclear factor kappa-B kinase subunit alpha isoform X1 [K04467; EC 2.7.11.10]
nlk1 (134013878): (RefSeq) nemo-like kinase, type 1 isoform X1 [K04468; EC 2.7.11.24]
nlk2 (134029649): (RefSeq) serine\/threonine-protein kinase NLK [K04468; EC 2.7.11.24]
crebbpa (134008435): (RefSeq) CREB-binding protein isoform X1 [K04498; EC 2.3.1.48]
ep300a (134031092): (RefSeq) histone acetyltransferase p300 isoform X1 [K04498; EC 2.3.1.48]
ep300b (134034324): (RefSeq) histone acetyltransferase p300 isoform X1 [K04498; EC 2.3.1.48]
smad4b (134015432): mothers against decapentaplegic homolog 4 [K04501]
134023136: mothers against decapentaplegic homolog 4 [K04501]
smad4a (134033514): mothers against decapentaplegic homolog 4 [K04501]
134040774: mothers against decapentaplegic homolog 4 [K04501]
134021063: G1/S-specific cyclin-D1 [K04503]
ccnd1 (134028037): G1/S-specific cyclin-D1 [K04503]
134032637: insulin-like [K04526]
134011386: insulin receptor-like [K04527; EC 2.7.10.1]
134037084: insulin receptor-like [K04527; EC 2.7.10.1]
sod2 (134025269): superoxide dismutase, Fe-Mn family [K04564; EC 1.15.1.1]
grm1a (134024625): (RefSeq) metabotropic glutamate receptor 1 isoform X1 [K04603]
grm1b (134026873): (RefSeq) metabotropic glutamate receptor 1b isoform X1 [K04603]
tgfbr1b (134034627): (RefSeq) TGF-beta receptor type-1b isoform X1 [K04674; EC 2.7.11.30]
134036019: TGF-beta receptor type-1-like [K04674; EC 2.7.11.30]
stat3 (134006957): (RefSeq) signal transducer and activator of transcription 3 isoform X1 [K04692]
134026360: tumor necrosis factor ligand superfamily member 10-like [K04721]
tnfsf10 (134034694): (RefSeq) tumor necrosis factor ligand superfamily member 10 isoform X1 [K04721]
atm (134029051): (RefSeq) serine-protein kinase ATM isoform X1 [K04728; EC 2.7.11.1]
il7r (134034142): (RefSeq) interleukin-7 receptor subunit alpha [K05072]
igf1ra (134021149): (RefSeq) insulin-like growth factor 1a receptor [K05087; EC 2.7.10.1]
134028545: insulin-like growth factor 1 receptor [K05087; EC 2.7.10.1]
134006868: interleukin 6 [K05405]
il10 (134031545): interleukin 10 [K05443]
igf1 (134037448): insulin-like growth factor 1 [K05459]
ccnb1 (134016868): G2/mitotic-specific cyclin-B1 [K05868]
pdpk1b (134031125): (RefSeq) 3-phosphoinositide-dependent protein kinase 1 [K06276; EC 2.7.11.1]
cdkn2d (134009169): cyclin-dependent kinase inhibitor 2D [K06623]
cdkn1bb (134020801): cyclin-dependent kinase inhibitor 1B [K06624]
cdkn1a (134022752): cyclin-dependent kinase inhibitor 1A [K06625]
cdkn1d (134037514): cyclin-dependent kinase inhibitor 1A [K06625]
plk1 (134015655): (RefSeq) serine\/threonine-protein kinase PLK1 [K06631; EC 2.7.11.21]
mdm2 (134037578): (RefSeq) E3 ubiquitin-protein ligase Mdm2 [K06643; EC 2.3.2.27]
irs2a (134007186): insulin receptor substrate 2 [K07187]
irs4b (134009655): insulin receptor substrate 2 [K07187]
irs2b (134017489): insulin receptor substrate 2 [K07187]
134009628: MFS transporter, SP family, solute carrier family 2 (facilitated glucose transporter), member 4 [K07191]
prkaa2 (134010909): (RefSeq) LOW QUALITY PROTEIN: 5'-AMP-activated protein kinase catalytic subunit alpha-2 [K07198; EC 2.7.11.31]
prkaa1 (134033338): (RefSeq) 5'-AMP-activated protein kinase catalytic subunit alpha-1 [K07198; EC 2.7.11.31]
prkab1b (134015402): 5'-AMP-activated protein kinase, regulatory beta subunit [K07199]
prkab2 (134035968): 5'-AMP-activated protein kinase, regulatory beta subunit [K07199]
prkab1a (134038757): 5'-AMP-activated protein kinase, regulatory beta subunit [K07199]
prkag3a (134007288): 5'-AMP-activated protein kinase, regulatory gamma subunit [K07200]
prkag3b (134017291): 5'-AMP-activated protein kinase, regulatory gamma subunit [K07200]
prkag1 (134023445): 5'-AMP-activated protein kinase, regulatory gamma subunit [K07200]
134034697: 5'-AMP-activated protein kinase, regulatory gamma subunit [K07200]
134036654: 5'-AMP-activated protein kinase, regulatory gamma subunit [K07200]
foxo1a (134028959): (RefSeq) forkhead box protein O1-A [K07201]
134039278: forkhead box protein O1-A-like [K07201]
ikbkb (134012095): (RefSeq) inhibitor of nuclear factor kappa-B kinase subunit beta isoform X1 [K07209; EC 2.7.11.10]
stk11 (134037114): (RefSeq) serine\/threonine-protein kinase STK11 [K07298; EC 2.7.11.1]
kras (134020854): (RefSeq) GTPase KRas isoform X1 [K07827]
zgc:55558 (134038902): (RefSeq) GTPase KRas [K07827]
atg12 (134023639): (RefSeq) ubiquitin-like protein ATG12 [K08336]
134009634: gamma-aminobutyric acid receptor-associated protein-like [K08341]
gabarapl2 (134020904): (RefSeq) gamma-aminobutyric acid receptor-associated protein-like 2 [K08341]
zgc:92606 (134023645): (RefSeq) gamma-aminobutyric acid receptor-associated protein-like 1 [K08341]
134028126: gamma-aminobutyric acid receptor-associated protein-like 2 [K08341]
134039642: gamma-aminobutyric acid receptor-associated protein [K08341]
araf (134014857): (RefSeq) serine\/threonine-protein kinase A-Raf [K08845; EC 2.7.11.1]
plk2b (134015133): (RefSeq) serine\/threonine-protein kinase PLK2b [K08861; EC 2.7.11.21]
134034173: serine\/threonine-protein kinase PLK2-like [K08861; EC 2.7.11.21]
plk3 (134036620): (RefSeq) serine\/threonine-protein kinase PLK3 [K08862; EC 2.7.11.21]
plk4 (134027159): (RefSeq) serine\/threonine-protein kinase PLK4 [K08863; EC 2.7.11.21]
csnk1e (134030777): (RefSeq) casein kinase I [K08960; EC 2.7.11.1]
134034916: casein kinase I [K08960; EC 2.7.11.1]
134008680: forkhead box protein G1-like [K09385]
foxg1d (134022562): (RefSeq) forkhead box protein G1 [K09385]
foxg1a (134026581): (RefSeq) forkhead box protein G1 [K09385]
foxg1c (134029262): (RefSeq) forkhead box protein G1c [K09385]
foxo3b (134024524): (RefSeq) forkhead box protein O3B [K09408]
foxo3a (134026236): (RefSeq) forkhead box protein O3a [K09408]
134012084: cyclin G2 [K10146]
ccng2 (134038695): cyclin G2 [K10146]
ccnd2a (134021681): G1/S-specific cyclin-D2 [K10151]
ccnd3 (134022830): G1/S-specific cyclin-D2 [K10151]
ccndx (134036488): G1/S-specific cyclin-D2 [K10151]
ccnd2b (134037358): G1/S-specific cyclin-D2 [K10151]
fbxo32 (134022957): F-box protein 25/32 [K10305]
fbxo25 (134024657): F-box protein 25/32 [K10305]
rag1 (134020654): V(D)J recombination-activating protein 1 [K10628; EC 2.3.2.27]
rag2 (134021279): recombination-activating protein 2 [K10988]
sirt1 (134022453): NAD-dependent protein deacetylase sirtuin 1 [K11411; EC 2.3.1.286]
setd7 (134032287): [histone H3]-lysine4 N-methyltransferase [K11431; EC 2.1.1.364]
prmt1 (134034983): type I protein arginine methyltransferase [K11434; EC 2.1.1.319]
usp7 (134008960): ubiquitin carboxyl-terminal hydrolase 7 [K11838; EC 3.4.19.12]
foxo4 (134032723): (RefSeq) forkhead box protein O4 [K12358]
sgk2b (134023728): (RefSeq) serine\/threonine-protein kinase Sgk2b isoform X1 [K13302; EC 2.7.11.1]
sgk1 (134024676): (RefSeq) LOW QUALITY PROTEIN: serine\/threonine-protein kinase Sgk1 [K13302; EC 2.7.11.1]
si:ch211-195b13.1 (134041004): (RefSeq) STKc_SGK domain-containing protein [K13302; EC 2.7.11.1]
sgk2a (134018396): (RefSeq) serine\/threonine-protein kinase Sgk2 [K13303; EC 2.7.11.1]
sgk3 (134034942): (RefSeq) serine\/threonine-protein kinase Sgk3 [K13304; EC 2.7.11.1]
134014094: transforming growth factor beta-1 proprotein-like isoform X1 [K13375]
tgfb1a (134028818): (RefSeq) transforming growth factor, beta 1a isoform X1 [K13375]
tgfb2 (134024019): transforming growth factor beta-2 [K13376]
tgfb5 (134032890): transforming growth factor beta-2 [K13376]
134025251: transforming growth factor beta-3 [K13377]
tgfb3 (134026944): transforming growth factor beta-3 [K13377]
134016068: BCL2/adenovirus E1B 19 kDa protein-interacting protein 3-like [K15464]
bnip4 (134022298): (RefSeq) BCL2 interacting protein 4 [K15464]
134031703: BCL2/adenovirus E1B 19 kDa protein-interacting protein 3-like [K15464]
bcl6aa (134011293): (RefSeq) BCL6A transcription repressor a isoform X1 [K15618]
bcl6ab (134036349): (RefSeq) BCL6A transcription repressor b isoform X1 [K15618]
si:ch73-335l21.1 (134009668): insulin receptor substrate 1 [K16172]
irs1 (134028997): insulin receptor substrate 1 [K16172]
si:ch211-284e13.4 (134040008): insulin receptor substrate 1 [K16172]
rbl2 (134021273): (RefSeq) retinoblastoma-like protein 2 [K16332]
134027811: retinoblastoma-like protein 2 isoform X1 [K16332]
bcl2l11 (134022558): Bcl-2-like protein 11 [K16341]
klf2a (134011135): (RefSeq) Krueppel-like factor 2a [K17845]
klf2b (134037082): (RefSeq) Krueppel-like factor 2b [K17845]
134024529: arf-GAP with GTPase, ANK repeat and PH domain-containing protein 1-like [K17848]
ccnb2 (134027761): G2/mitotic-specific cyclin-B2 [K21770]
ccnb3 (134038635): G2/mitotic-specific cyclin-B3 [K21771]
smad3b (134021502): mothers against decapentaplegic homolog 3 [K23605]
134028207: mothers against decapentaplegic homolog 3 [K23605]
